Pathway: Mannose type O-glycan biosynthesis - Corynebacterium lactis
KEGG pathway clw00515
Organism: Corynebacterium lactis (Prokaryotes > Bacteria > Actinomycetota > Corynebacterium)
The steps and any description are KEGG's general ones. This genome's genes are matched to them by orthology.
Class: Metabolism > Glycan biosynthesis and metabolism

Biosynthesis of mammalian O-mannosyl glycans is initiated by the transfer of mannose from mannose-P-Dol to serine or threonine residue, followed by extensions with N-acetylglucosamine (GlcNAc) and galactose (Gal) to generate core M1, M2 and M3 glycans. Core M1 and M2 glycans can then be further attached by fucose residues, sialic acid terminals and sulfatded glucuroinc acid terminals. Core M3 glycan is involved in the synthesis of alpha-dystroglycan, a heavily glycosylated protein found in muscle and brain tissues. Core M3 glycan contains a tandem repeat of ribitol 5-phosphate (Rbo5P) and -alpha3-GlcA-beta3-Xyl- repeating structures. Defects of genes encoding core glycans and modified core M3 glycans are associated with various congenital diseases, such as muscular dystrophies caused by reduced O-mannosylation of alpha-dystroglycan in skeletal muscles.

Reactions
Dolichyl phosphate D-mannose + [Protein]-L-serine => (Man)1 (Ser/Thr)1. Dolichyl phosphate D-mannose + [Protein]-L-serine <=> Dolichyl phosphate + G13027 (R07620, EC 2.4.1.109). Catalysed by dolichyl-phosphate-mannose-protein mannosyltransferase: CLAC_09430.
